EMBL GEMs Mycobacterium kyorinense KUM060204T: PHAs Metabolism
Organism: Mycobacterium kyorinense KUM060204T
4 reactions and 1 gene.
The model file names no subsystems; reactions are grouped by the subsystem or pathway that their identifiers have in BiGG, VMH, KEGG or MetaCyc, so a group may be only a fragment of its pathway.

1. 3 Hydroxyacyl ACPCoA Transacylase
   (R)-3-Hydroxydecanoyl-[acyl-carrier protein] + CoA <-> Acyl carrier protein + (R)-Hydroxydecanoyl-CoA  (cytosol)

2. 3 Hydroxyacyl ACPCoA Transacylase
   (R)-3-Hydroxydodecanoyl-[acyl-carrier protein] + CoA <-> Acyl carrier protein + (R)-3-Hydroxydodecanoyl-CoA  (cytosol)

3. R  Hydroxyacyl CoANADP oxidoreductase
   3-Oxododecanoyl-CoA + H+ + NADPH <-> NADP+ + (R)-3-Hydroxydodecanoyl-CoA  (cytosol)
   Genes: WP_045373156.1

4. 3R  3 Hydroxyacyl CoANADP oxidoreductase, EC 1.1.1.36
   3-Oxodecanoyl-CoA + H+ + NADPH <-> NADP+ + (R)-Hydroxydecanoyl-CoA  (cytosol)
   Genes: WP_045373156.1